Organism: Propionibacterium freudenreichii sub freudenreichii 20271T, genome GCF_000940845.1 (Actinomycetota); 17 of 23 orthologous groups of one pathway present.

- AroG2, 3-deoxy-D-arabino-heptulosonate 7-phosphate (DAHP) synthase (COG3200; EC 2.5.1.54): RM25_RS07350 (WP_230844017.1, 448 aa)
- AroB, 3-dehydroquinate synthetase (COG0337; EC 4.2.3.4): RM25_RS05120 (WP_044636139.1, 549 aa)
- AroD, 3-dehydroquinate dehydratase (COG0710; EC 4.2.1.10): RM25_RS09510 (WP_044636381.1, 251 aa)
- AroE, Shikimate 5-dehydrogenase (COG0169; EC 1.1.1.25): RM25_RS00810 (WP_044635881.1, 272 aa)
- AroK, Shikimate kinase (COG0703; EC 2.7.1.71): RM25_RS05120 (WP_044636139.1, 549 aa)
- AroA, 5-enolpyruvylshikimate-3-phosphate synthase (COG0128; EC 2.5.1.19): RM25_RS05705 (WP_036940671.1, 450 aa)
- AroC, Chorismate synthase (COG0082; EC 4.2.3.5): RM25_RS05115 (WP_036941336.1, 400 aa)
- PheA, Chorismate mutase (COG1605; EC 5.4.99.5): RM25_RS03005 (WP_036939906.1, 100 aa)
- PheA2, Prephenate dehydratase (COG0077; EC 4.2.1.51): RM25_RS13080 (WP_013160061.1, 328 aa)
- TyrA, Prephenate dehydrogenase (COG0287; EC 1.3.1.12): RM25_RS05235 (WP_036941105.1, 364 aa)
- TrpE, Anthranilate/para-aminobenzoate synthases component I (COG0147): RM25_RS00685 (WP_158487029.1, 577 aa), RM25_RS04925 (WP_080713547.1, 510 aa)
- PabA, Anthranilate/para-aminobenzoate synthase component II (glutamine amidotransferase) (COG0512): RM25_RS01045 (WP_013160148.1, 214 aa)
- TrpD, Anthranilate phosphoribosyltransferase glycosyltransferase domain (COG0547; EC 2.4.2.18): RM25_RS07405 (WP_044636252.1, 349 aa)
- TrpC, Indole-3-glycerol phosphate synthase (COG0134; EC 4.1.1.48): RM25_RS04930 (WP_013161086.1, 286 aa)
- TrpA, Tryptophan synthase alpha chain (COG0159; EC 4.2.1.20): RM25_RS04940 (WP_044636706.1, 277 aa)
- TrpB, Tryptophan synthase beta chain (COG0133; EC 4.2.1.20): RM25_RS04935 (WP_013161085.1, 417 aa)
- TrpB2, Predicted alternative tryptophan synthase beta-subunit (paralog of TrpB) (COG1350; EC 4.2.1.20): RM25_RS06615 (WP_230954624.1, 418 aa)
Not found in this genome: AroGA (COG2876), AroG1 (COG0722), AroQ (COG0757), AroK2 (COG1685), AroH (COG4401), TrpF (COG0135)

Pathway or system: Aromatic amino acid biosynthesis.
